Purine and Pyrimidine Biosynthesis in Streptomyces scabrisporus DSM 41855
Subsystem of EMBL GEMs Streptomyces scabrisporus DSM 41855, a genome-scale metabolic model of Streptomyces scabrisporus DSM 41855. It holds 23 reactions and 28 genes.
The model file names no subsystems; reactions are grouped by the subsystem or pathway that their identifiers have in BiGG, VMH, KEGG or MetaCyc, so a group may be only a fragment of its pathway.

1. Adenylosuccinate synthase, EC 6.3.4.4
   L-Aspartate + GTP + IMP → N6-(1,2-Dicarboxyethyl)-AMP + GDP + 2 H+ + Phosphate  (cytosol)
   Genes: WP_020551252.1 or WP_020555637.1

2. Adenylsuccinate lyase, EC 4.3.2.2
   N6-(1,2-Dicarboxyethyl)-AMP ⇌ AMP + Fumarate  (cytosol)
   Genes: WP_026217817.1

3. Adenylosuccinate lyase, EC 4.3.2.2
   (S)-2-[5-Amino-1-(5-phospho-D-ribosyl)imidazole-4-carboxamido]succinate ⇌ 5-Amino-1-(5-Phospho-D-ribosyl)imidazole-4-carboxamide + Fumarate  (cytosol)
   Genes: WP_026217817.1

4. Phosphoribosylaminoimidazolecarboxamide formyltransferase, EC 2.1.2.3
   10-Formyltetrahydrofolate + 5-Amino-1-(5-Phospho-D-ribosyl)imidazole-4-carboxamide ⇌ 5-Formamido-1-(5-phospho-D-ribosyl)imidazole-4-carboxamide + 5,6,7,8-Tetrahydrofolate  (cytosol)
   Genes: WP_020554616.1

5. IMP cyclohydrolase, EC 3.5.4.10
   H2O + IMP ⇌ 5-Formamido-1-(5-phospho-D-ribosyl)imidazole-4-carboxamide  (cytosol)
   Genes: WP_020554616.1

6. Phosphoribosylglycinamide formyltransferase, EC 2.1.2.2
   10-Formyltetrahydrofolate + N1-(5-Phospho-D-ribosyl)glycinamide ⇌ N2-Formyl-N1-(5-phospho-D-ribosyl)glycinamide + H+ + 5,6,7,8-Tetrahydrofolate  (cytosol)
   Genes: WP_020554617.1

7. Phosphoribosylformylglycinamidine synthase, EC 6.3.5.3
   ATP + N2-Formyl-N1-(5-phospho-D-ribosyl)glycinamide + L-Glutamine + H2O → ADP + 2-(Formamido)-N1-(5-phospho-D-ribosyl)acetamidine + L-Glutamate + H+ + Phosphate  (cytosol)
   Genes: WP_020555626.1 and WP_020555627.1

8. Phosphoribosylaminoimidazole synthase, EC 6.3.3.1
   ATP + 2-(Formamido)-N1-(5-phospho-D-ribosyl)acetamidine → ADP + 5-amino-1-(5-phospho-D-ribosyl)imidazole + 2 H+ + Phosphate  (cytosol)
   Genes: WP_020555621.1

9. Phosphoribosylaminoimidazole carboxylase, EC 6.3.4.18
   5-amino-1-(5-phospho-D-ribosyl)imidazole + ATP + Bicarbonate → 5-phosphoribosyl-5-carboxyaminoimidazole + ADP + H+ + Phosphate  (cytosol)
   Genes: WP_020557059.1

10. Phosphoribosylaminoimidazole carboxylase (mutase rxn), EC 5.4.99.18
   5-amino-1-(5-phospho-D-ribosyl)imidazole-4-carboxylate ⇌ 5-phosphoribosyl-5-carboxyaminoimidazole  (cytosol)
   Genes: WP_020557059.1

11. Aspartate carbamoyltransferase, EC 2.1.3.2
   L-Aspartate + Carbamoyl phosphate → N-Carbamoyl-L-aspartate + H+ + Phosphate  (cytosol)
   Genes: WP_020551782.1

12. Dihydroorotase, EC 3.5.2.3
   (S)-Dihydroorotate + H2O ⇌ N-Carbamoyl-L-aspartate + H+  (cytosol)
   Genes: WP_020549154.1 or WP_020550812.1 or WP_020551783.1

13. CTP synthase (glutamine), EC 6.3.4.2
   ATP + L-Glutamine + H2O + UTP → ADP + CTP + L-Glutamate + 2 H+ + Phosphate  (cytosol)
   Genes: WP_020555582.1

14. Dihydroorotic acid (menaquinone-8)
   (S)-Dihydroorotate + Menaquinone 8 → Menaquinol 8 + Orotate  (cytosol)
   Genes: WP_020551787.1 and WP_020551788.1

15. Orotate phosphoribosyltransferase, EC 2.4.2.10
   Orotidine 5'-phosphate + Diphosphate ⇌ Orotate + 5-Phospho-alpha-D-ribose 1-diphosphate  (cytosol)
   Genes: WP_020555644.1

16. Glutamine phosphoribosyldiphosphate amidotransferase, EC 2.4.2.14
   L-Glutamine + H2O + 5-Phospho-alpha-D-ribose 1-diphosphate → L-Glutamate + Diphosphate + 5-Phospho-beta-D-ribosylamine  (cytosol)
   Genes: WP_020552899.1 or WP_026219276.1

17. Phosphoribosylglycinamide synthase, EC 6.3.4.13
   ATP + Glycine + 5-Phospho-beta-D-ribosylamine ⇌ ADP + N1-(5-Phospho-D-ribosyl)glycinamide + H+ + Phosphate  (cytosol)
   Genes: WP_020555632.1

18. Dihydoorotic acid dehydrogenase  irreversible, EC 1.3.99.11
   (S)-Dihydroorotate + O2 → Hydrogen peroxide + Orotate  (cytosol)
   Genes: WP_020551787.1 and WP_020551788.1

19. IMP dehydrogenase, EC 1.1.1.205
   H2O + IMP + NAD+ → H+ + NADH + Xanthosine 5'-phosphate  (cytosol)
   Genes: WP_020549175.1 or WP_020556839.1 or (WP_020549175.1 and WP_020549176.1 and WP_020554445.1)

20. GMP synthase, EC 6.3.5.2
   ATP + Ammonium + Xanthosine 5'-phosphate → AMP + GMP + 2 H+ + Diphosphate  (cytosol)
   Genes: WP_020557588.1

21. GMP synthase, EC 6.3.5.2
   ATP + L-Glutamine + H2O + Xanthosine 5'-phosphate → AMP + L-Glutamate + GMP + 2 H+ + Diphosphate  (cytosol)
   Genes: WP_020549167.1 or WP_020557588.1

22. Orotidine-5'-phosphate decarboxylase, EC 4.1.1.23
   H+ + Orotidine 5'-phosphate → CO2 + UMP  (cytosol)
   Genes: WP_020551789.1

23. Phosphoribosylaminoimidazolesuccinocarboxamide synthase, EC 6.3.2.6
   5-amino-1-(5-phospho-D-ribosyl)imidazole-4-carboxylate + L-Aspartate + ATP → (S)-2-[5-Amino-1-(5-phospho-D-ribosyl)imidazole-4-carboxamido]succinate + ADP + H+ + Phosphate  (cytosol)
   Genes: WP_020555630.1